# Protein biosynthesis > ribosome biogenesis > small ribosomal subunit (SSU) > SSU processome > pre-40S ribosomal subunit nuclear assembly > assembly factor (FAP7)

Organism: Magnolia biondii
Source: MapMan bin assignment (PLAZA 5.0)

Genes assigned to this bin (1):
- MBI18_g31602_MAGBIO

Identifier: 17.1.3.2.1.15
Parent bin: Protein biosynthesis > ribosome biogenesis > small ribosomal subunit (SSU) > SSU processome > pre-40S ribosomal subunit nuclear assembly
